UDP-N-acetyl-alpha-D-glucosamine biosynthesis in Actinomadura pelletieri DSM 43383

Class: Nucleotide-sugar biosynthesis. Proteins placed by automatic annotation (unreviewed entries).

Sub-pathway: UDP-N-acetyl-alpha-D-glucosamine from N-acetyl-alpha-D-glucosamine 1-phosphate
Step 1 of 1: UDP-N-acetylglucosamine diphosphorylase (EC 2.7.7.23); glucosamine-1-phosphate N-acetyltransferase (EC 2.3.1.157). Genes: glmU (BZB76_4898, A0A495QIT0)
  N-acetyl-alpha-D-glucosamine 1-phosphate + UTP + H(+) = UDP-N-acetyl-alpha-D-glucosamine + diphosphate [RHEA:13509]
  alpha-D-glucosamine 1-phosphate + acetyl-CoA = N-acetyl-alpha-D-glucosamine 1-phosphate + CoA + H(+) [RHEA:13725]
